# Terpenoid backbone biosynthesis - Hoeflea alexandrii
KEGG pathway hoax00900
Organism: Hoeflea alexandrii (Prokaryotes > Bacteria > Alphaproteobacteria > Hoeflea)
The steps and any description are KEGG's general ones. This genome's genes are matched to them by orthology.
Only part of this genome's gene assignments is listed here.
Class: Metabolism > Metabolism of terpenoids and polyketides

C5 isoprenoid biosynthesis, non-mevalonate pathway (module M00096, partly present):
(1) D-Glyceraldehyde 3-phosphate + Pyruvate <=> 1-Deoxy-D-xylulose 5-phosphate. Pyruvate + D-Glyceraldehyde 3-phosphate <=> 1-Deoxy-D-xylulose 5-phosphate + CO2 (R05636, EC 2.2.1.7). Catalysed by 1-deoxy-D-xylulose-5-phosphate synthase: dxs (ABWH89_19290), dxs (ABWH89_19745).
(2) 1-Deoxy-D-xylulose 5-phosphate => 2-C-Methyl-D-erythritol 4-phosphate. 2-C-Methyl-D-erythritol 4-phosphate + NADP+ <=> 1-Deoxy-D-xylulose 5-phosphate + NADPH + H+ (R05688, EC 1.1.1.267). Catalysed by 1-deoxy-D-xylulose-5-phosphate reductoisomerase: dxr (ABWH89_04840).
(3) 2-C-Methyl-D-erythritol 4-phosphate => 4-(Cytidine 5'-diphospho)-2-C-methyl-D-erythritol. Reaction R05633.
(4) 4-(Cytidine 5'-diphospho)-2-C-methyl-D-erythritol => 2-Phospho-4-(cytidine 5'-diphospho)-2-C-methyl-D-erythritol. Reaction R05634.
(5) 2-Phospho-4-(cytidine 5'-diphospho)-2-C-methyl-D-erythritol => 2-C-Methyl-D-erythritol 2,4-cyclodiphosphate. Reaction R05637.
(6) 2-C-Methyl-D-erythritol 2,4-cyclodiphosphate => 1-Hydroxy-2-methyl-2-butenyl 4-diphosphate. 2-C-Methyl-D-erythritol 2,4-cyclodiphosphate + 2 Reduced ferredoxin <=> 1-Hydroxy-2-methyl-2-butenyl 4-diphosphate + H2O + 2 Oxidized ferredoxin (R08689, EC 1.17.7.1). Catalysed by (E)-4-hydroxy-3-methylbut-2-enyl-diphosphate synthase: ispG (ABWH89_04540). Alternatively: 1-Hydroxy-2-methyl-2-butenyl 4-diphosphate + H2O + Oxidized flavodoxin <=> 2-C-Methyl-D-erythritol 2,4-cyclodiphosphate + Reduced flavodoxin (R10859, EC 1.17.7.3). Catalysed by (E)-4-hydroxy-3-methylbut-2-enyl-diphosphate synthase: ispG.
(7) 1-Hydroxy-2-methyl-2-butenyl 4-diphosphate => Isopentenyl diphosphate. Reaction R05884.
(8) Isopentenyl diphosphate <=> Dimethylallyl diphosphate (R01123, EC 5.3.3.2). Catalysed by isopentenyl-diphosphate Delta-isomerase: idi (ABWH89_19185).

Further reactions:
* Acetyl-CoA <=> Acetoacetyl-CoA. 2 Acetyl-CoA <=> CoA + Acetoacetyl-CoA (R00238, EC 2.3.1.9). Catalysed by acetyl-CoA C-acetyltransferase: ABWH89_04625, ABWH89_18960.
